EMBL GEMs Desulfobulbus japonicus DSM 18378: Lysine metabolism
Organism: Desulfobulbus japonicus DSM 18378
6 reactions and 5 genes.
The model file names no subsystems; reactions are grouped by the subsystem or pathway that their identifiers have in BiGG, VMH, KEGG or MetaCyc, so a group may be only a fragment of its pathway.

reaction | equation | compartment | EC | gene rule | PMID
Lysine oxygenase | L-Lysine + O2 => CO2 + H+ + H2O + 5-Aminopentanamide | cytosol | 1.13.12.2 | - | -
APENTAMAH | H2O + 5-Aminopentanamide => 5-Aminopentanoate + Ammonia | cytosol | 3.5.1.30 | WP_084813547.1 | -
5-aminopentanoate:2-oxoglutarate aminotransferase | 2-Oxoglutarate + 5-Aminopentanoate <=> L-Glutamate + 5-Oxopentanoate | cytosol | 2.6.1.48 | WP_028581384.1 | -
Glutarate-semialdehyde:NAD+ oxidoreductase | H2O + NAD+ + 5-Oxopentanoate => 2 H+ + NADH + Glutarate | cytosol | 1.2.1.20 | WP_028578732.1 or WP_028582500.1 | -
Glutaryl-CoA synthetase | ATP + CoA + Glutarate => ADP + Phosphate + Glutaryl-CoA | cytosol | 6.2.1.6 | WP_028581624.1 | -
Glutaryl-CoA dehydrogenase (citosol) | FAD + H+ + Glutaryl-CoA => Crotonoyl-CoA + CO2 + FADH2 | cytosol | 1.3.99.7 | - | -

Genes: WP_084813547.1, WP_028581384.1, WP_028581624.1, WP_028578732.1, WP_028582500.1